One subsystem of EMBL GEMs Halothermothrix orenii H 168 H 168 DSM 9562, a genome-scale metabolic model of Halothermothrix orenii H 168 H 168 DSM 9562: 3 reactions and 1 gene.
The model file names no subsystems; reactions are grouped by the subsystem or pathway that their identifiers have in BiGG, VMH, KEGG or MetaCyc, so a group may be only a fragment of its pathway.

1. Mannase
   H2O + Mannotetraose → D-Mannose + Mannotriose (beta-1,4)  (cytosol)
   Genes: WP_012636245.1

2. Mannase
   H2O + Mannotriose (beta-1,4) → D-Mannose + Mannobiose (beta-1,4)  (cytosol)
   Genes: WP_012636245.1

3. Mannase
   H2O + Mannobiose (beta-1,4) → 2 D-Mannose  (cytosol)
   Genes: WP_012636245.1

Subsystem: Mannan Metabolism